Heme biosynthesis in Allobaculum mucilyticum 128

Genome GCF_022701195.1 (Erysipelotrichia); 5 of 14 orthologous groups present.

- GlnS, Glutamyl-tRNA synthetase (COG0008; EC 6.1.1.17): KWG62_RS10160 (WP_278189275.1, 489 aa)
  tRNA(Glu) + L-glutamate + ATP = L-glutamyl-tRNA(Glu) + AMP + diphosphate
- HemD, Uroporphyrinogen-III synthase (COG1587; EC 4.2.1.75): KWG62_RS01130 (WP_230227001.1, 525 aa)
  hydroxymethylbilane = uroporphyrinogen III + H2O
- HemN, Coproporphyrinogen III oxidase, SAM-dependent (COG0635; EC 1.3.98.3): KWG62_RS01030 (WP_230226672.1, 403 aa)
  coproporphyrinogen III + 2 S-adenosyl-L-methionine = protoporphyrinogen IX + 2 5'-deoxyadenosine + 2 L-methionine + 2 CO2
- FldA, Protoporphyrinogen IX dehydrogenase (menaquionone) (COG0716; EC 1.3.5.3): KWG62_RS04680 (WP_230225812.1, 171 aa), KWG62_RS06885 (WP_230226034.1, 157 aa)
  protoporphyrinogen IX + 3 a quinone = protoporphyrin IX + 3 a quinol
- CysG2, Siroheme synthase (precorrin-2 oxidase/ferrochelatase domain) (COG1648; EC 1.3.1.76): KWG62_RS01125 (WP_230226999.1, 203 aa)
  precorrin-2 + NAD(+) = sirohydrochlorin + NADH + 2 H(+)
Not found in this genome: HemA (COG0373), HemL (COG0001), HemB (COG0113), HemC (COG0181), HemE (COG0407), HemF (COG0408), HemY (COG1232), HemJ (COG1981), HemH (COG0276)
